# Nucleotide excision repair - Thermotoga maritima MSB8
KEGG pathway tmw03420
Organism: Thermotoga maritima MSB8 (Prokaryotes > Bacteria > Thermotogota > Thermotoga)
Projected from a reference pathway through KEGG orthologs, so not all of it need apply to this organism.
Class: Genetic Information Processing > Replication and repair

Nucleotide excision repair (NER) is a mechanism to recognize and repair bulky DNA damage caused by compounds, environmental carcinogens, and exposure to UV-light. In humans hereditary defects in the NER pathway are linked to at least three diseases: xeroderma pigmentosum (XP), Cockayne syndrome (CS), and trichothiodystrophy (TTD). The repair of damaged DNA involves at least 30 polypeptides within two different sub-pathways of NER known as transcription-coupled repair (TCR-NER) and global genome repair (GGR-NER). TCR refers to the expedited repair of lesions located in the actively transcribed strand of genes by RNA polymerase II (RNAP II). In GGR-NER the first step of damage recognition involves XPC-hHR23B complex together with XPE complex (in prokaryotes, uvrAB complex). The following steps of GGR-NER and TCR-NER are similar.

Genes:
THMA_1480: transcription-repair coupling factor [K03723; EC 5.6.2.4]
THMA_0490: excinuclease ABC subunit A [K03701]
THMA_1805: excinuclease ABC subunit B [K03702]
THMA_0272: excinuclease ABC subunit C [K03703]
THMA_1263: ATPase AAA [K03657; EC 5.6.2.4]
THMA_1660: DNA polymerase [K02335; EC 2.7.7.7]
ligA (THMA_0096): NAD-dependent DNA ligase LigA [K01972; EC 6.5.1.2]
